Organism: Triticum turgidum
Source: MapMan bin assignment (PLAZA 5.0)

Transcriptional co-activator (3):
TRITD3Av1G109260, TRITD3Bv1G108050, TRITD4Av1G112820

Factor (6):
TRITD4Av1G258720, TRITD6Av1G165480, TRITD6Bv1G150850, TRITD7Av1G003710, TRITD7Av1G249660, TRITD7Bv1G198200

Complex (7):
TRITD1Av1G230270, TRITD1Bv1G227990, TRITD3Av1G282500, TRITD3Bv1G277990, TRITD4Av1G088730, TRITD4Bv1G067450, TRITD5Bv1G122250

MapMan bin: Multi-process regulation > circadian clock system > evening element regulation
Identifier: 27.1.6
Parent bin: Multi-process regulation > circadian clock system
Child terms with annotated genes: Multi-process regulation > circadian clock system > evening element regulation > transcriptional co-activator (LNK) (3); Multi-process regulation > circadian clock system > evening element regulation > clock factor (REVEILLE) (6); Multi-process regulation > circadian clock system > evening element regulation > Evening Complex (EC) (7)
